Tetrahydrofolate biosynthesis in Lapidilactobacillus concavus DSM 17758

Class: Cofactor biosynthesis. Proteins placed by automatic annotation (unreviewed entries).

Sub-pathway: 5,6,7,8-tetrahydrofolate from 7,8-dihydrofolate
Step 1 of 1: dihydrofolate reductase (EC 1.5.1.3). Genes: FC15_GL000961 (A0A0R1W7D9)
  (6S)-5,6,7,8-tetrahydrofolate + NADP(+) = 7,8-dihydrofolate + NADPH + H(+) [RHEA:15009]
